Organism: Brevundimonas mediterranea. Proteins placed by automatic annotation (unreviewed entries).

Sub-pathway: (S)-tetrahydrodipicolinate from L-aspartate
Step 1 of 4: aspartate kinase (EC 2.7.2.4). Genes: BREV_BREV_01561 (A0A7Z8Y2V1)
  L-aspartate + ATP = 4-phospho-L-aspartate + ADP [RHEA:23776]
Step 2 of 4: aspartate-semialdehyde dehydrogenase (EC 1.2.1.11). Genes: asd (BREV_BREV_01192, A0A6G7EHH3), asd2 (BREV_BREV_02432, A0A7Z9C7N2)
  L-aspartate 4-semialdehyde + phosphate + NADP(+) = 4-phospho-L-aspartate + NADPH + H(+) [RHEA:24284]
Step 3 of 4: 4-hydroxy-tetrahydrodipicolinate synthase (EC 4.3.3.7). Genes: dapA_1 (BREV_BREV_01857, A0A6G7ELB8)
  L-aspartate 4-semialdehyde + pyruvate = (2S,4S)-4-hydroxy-2,3,4,5-tetrahydrodipicolinate + H2O + H(+) [RHEA:34171]
Step 4 of 4: 4-hydroxy-tetrahydrodipicolinate reductase (EC 1.17.1.8). Genes: dapB (BREV_BREV_02176, A0A6G7EHP3)
  (S)-2,3,4,5-tetrahydrodipicolinate + NADP(+) + H2O = (2S,4S)-4-hydroxy-2,3,4,5-tetrahydrodipicolinate + NADPH + H(+) [RHEA:35331]
  (S)-2,3,4,5-tetrahydrodipicolinate + NAD(+) + H2O = (2S,4S)-4-hydroxy-2,3,4,5-tetrahydrodipicolinate + NADH + H(+) [RHEA:35323]

Sub-pathway: LL-2,6-diaminopimelate from (S)-tetrahydrodipicolinate (succinylase route)
Step 1 of 3: 2,3,4,5-tetrahydropyridine-2,6-dicarboxylate N-succinyltransferase (EC 2.3.1.117). Genes: dapD (BREV_BREV_01290, A0A7Z8Y258)
  (S)-2,3,4,5-tetrahydrodipicolinate + succinyl-CoA + H2O = (S)-2-succinylamino-6-oxoheptanedioate + CoA [RHEA:17325]
Step 3 of 3: succinyl-diaminopimelate desuccinylase (EC 3.5.1.18). Genes: dapE (BREV_BREV_03012, A0A7Z8Y6Y2)
  N-succinyl-(2S,6S)-2,6-diaminopimelate + H2O = (2S,6S)-2,6-diaminopimelate + succinate [RHEA:22608]

Sub-pathway: DL-2,6-diaminopimelate from LL-2,6-diaminopimelate
Step 1 of 1: diaminopimelate epimerase (EC 5.1.1.7). Genes: dapF (BREV_BREV_02607, A0A7Z9C6R3)
  (2S,6S)-2,6-diaminopimelate = meso-2,6-diaminopimelate [RHEA:15393]

Sub-pathway: L-lysine from DL-2,6-diaminopimelate
Step 1 of 1: diaminopimelate decarboxylase (EC 4.1.1.20). Genes: lysA (BREV_BREV_02327, A0A7Z9C7H3)
  meso-2,6-diaminopimelate + H(+) = L-lysine + CO2 [RHEA:15101]

Pathway: L-lysine biosynthesis via DAP pathway (amino-acid biosynthesis) in Brevundimonas mediterranea.
